A KEGG organism pathway
Organism: Thermococcus aggregans (Prokaryotes > Archaea > Methanobacteriota > Thermococcus)
Genes are placed on KEGG's reference pathway by orthology. The organism may not use every step.
Only part of this genome's gene assignments is listed here.

Reactions
  3-Methyl-2-oxobutanoic acid => 2-Dehydropantoate. 5,10-Methylenetetrahydrofolate + 3-Methyl-2-oxobutanoic acid + H2O <=> Tetrahydrofolate + 2-Dehydropantoate (R01226, EC 2.1.2.11). Catalysed by 3-methyl-2-oxobutanoate hydroxymethyltransferase: panB (NF865_04925).
  Pantetheine 4'-phosphate <=> Dephospho-CoA. ATP + Pantetheine 4'-phosphate <=> Diphosphate + Dephospho-CoA (R03035, EC 2.7.7.3). Catalysed by pantetheine-phosphate adenylyltransferase: NF865_03180.
  L-Aspartate => beta-Alanine. L-Aspartate <=> beta-Alanine + CO2 (R00489, EC 4.1.1.11). Catalysed by tyrosine decarboxylase / aspartate 1-decarboxylase: mfnA (NF865_00760).

This pathway is Pantothenate and CoA biosynthesis - Thermococcus aggregans.
KEGG pathway tagg00770
Class: Metabolism > Metabolism of cofactors and vitamins

Modules complete in this genome
  Coenzyme A biosynthesis, archaea, 2-oxoisovalerate => 4-phosphopantoate => CoA (M00914)
